Glycolysis in Faecalibacter rhinopitheci

Class: Carbohydrate degradation. Proteins placed by automatic annotation (unreviewed entries).

Sub-pathway: D-glyceraldehyde 3-phosphate and glycerone phosphate from D-glucose
Step 2 of 4: glucose-6-phosphate isomerase (EC 5.3.1.9). Genes: pgi (IM532_05070, A0A8J7K405)
  alpha-D-glucose 6-phosphate = beta-D-fructose 6-phosphate [RHEA:11816]
Step 3 of 4: 6-phosphofructokinase (EC 2.7.1.11). Genes: pfkA (IM532_01950, A0A8J7FLH3)
  beta-D-fructose 6-phosphate + ATP = beta-D-fructose 1,6-bisphosphate + ADP + H(+) [RHEA:16109]
Step 4 of 4: fructose-bisphosphate aldolase (EC 4.1.2.13). Genes: fbaA (IM532_04075, A0A8J7FMB4)
  beta-D-fructose 1,6-bisphosphate = D-glyceraldehyde 3-phosphate + dihydroxyacetone phosphate [RHEA:14729]

Sub-pathway: D-glyceraldehyde 3-phosphate from glycerone phosphate
Step 1 of 1: triose-phosphate isomerase (EC 5.3.1.1). Genes: tpiA (IM532_11505, A0A8J7KIM5)
  D-glyceraldehyde 3-phosphate = dihydroxyacetone phosphate [RHEA:18585]

Sub-pathway: pyruvate from D-glyceraldehyde 3-phosphate
Step 2 of 5: phosphoglycerate kinase (EC 2.7.2.3). Genes: pgk (IM532_09495, A0A8J7G6G5)
  (2R)-3-phosphoglycerate + ATP = (2R)-3-phospho-glyceroyl phosphate + ADP [RHEA:14801]
Step 3 of 5: phosphoglycerate mutase (2,3-diphosphoglycerate-dependent) (EC 5.4.2.11); phosphoglycerate mutase (2,3-diphosphoglycerate-independent) (EC 5.4.2.12). Genes: gpmI (IM532_04780, A0A8J7K3Q9)
  (2R)-2-phosphoglycerate = (2R)-3-phosphoglycerate [RHEA:15901]
Step 4 of 5: phosphopyruvate hydratase (EC 4.2.1.11). Genes: eno (IM532_11585, A0A8J7FP38)
  (2R)-2-phosphoglycerate = phosphoenolpyruvate + H2O [RHEA:10164]
Step 5 of 5: pyruvate kinase (EC 2.7.1.40). Genes: pyk (IM532_09755, A0A8J7FQM5)
  pyruvate + ATP = phosphoenolpyruvate + ADP + H(+) [RHEA:18157]
